# Aminoacyl-tRNA biosynthesis - Alosa sapidissima (American shad)
KEGG pathway asad00970
Organism: Alosa sapidissima (American shad) (Eukaryotes > Animals > Fishes > other Teleostei)
The steps and any description are KEGG's general ones. This genome's genes are matched to them by orthology.
Class: Genetic Information Processing > Translation

[Reactions]
  L-Tyrosine => L-Tyrosyl-tRNA(Tyr). ATP + L-Tyrosine + tRNA(Tyr) <=> AMP + Diphosphate + L-Tyrosyl-tRNA(Tyr) (R02918, EC 6.1.1.1). Catalysed by tyrosyl-tRNA synthetase: yars1 (121695712), yars2 (121724142).
  L-Alanine => L-Alanyl-tRNA. ATP + L-Alanine + tRNA(Ala) <=> AMP + Diphosphate + L-Alanyl-tRNA (R03038, EC 6.1.1.7). Catalysed by alanyl-tRNA synthetase: aars2 (121719415), 121724323.
  L-Arginine => L-Arginyl-tRNA(Arg). ATP + L-Arginine + tRNA(Arg) <=> AMP + Diphosphate + L-Arginyl-tRNA(Arg) (R03646, EC 6.1.1.19). Catalysed by arginyl-tRNA synthetase: rars1 (121709323), rars2 (121712129).
  L-Asparagine => L-Asparaginyl-tRNA(Asn). ATP + L-Asparagine + tRNA(Asn) <=> AMP + Diphosphate + L-Asparaginyl-tRNA(Asn) (R03648, EC 6.1.1.22). Catalysed by asparaginyl-tRNA synthetase: nars1 (121679691), nars2 (121683843).
  L-Asparaginyl-tRNA(Asn) => L-Aspartyl-tRNA(Asn). L-Asparaginyl-tRNA(Asn) + L-Glutamate + Orthophosphate + ADP <=> L-Aspartyl-tRNA(Asn) + L-Glutamine + ATP + H2O (R04212, EC 6.3.5.6). Catalysed by aspartyl-tRNA(Asn)/glutamyl-tRNA(Gln) amidotransferase subunit A: qrsl1 (121692830); aspartyl-tRNA(Asn)/glutamyl-tRNA(Gln) amidotransferase subunit B: gatb (121717575); aspartyl-tRNA(Asn)/glutamyl-tRNA(Gln) amidotransferase subunit C: gatc (121715582).
  L-Cysteine => L-Cysteinyl-tRNA(Cys). ATP + L-Cysteine + tRNA(Cys) <=> AMP + Diphosphate + L-Cysteinyl-tRNA(Cys) (R03650, EC 6.1.1.16). Catalysed by cysteinyl-tRNA synthetase: cars1 (121681506), cars2 (121698025).
  L-Glutamine => Glutaminyl-tRNA. ATP + L-Glutamine + tRNA(Gln) <=> AMP + Diphosphate + Glutaminyl-tRNA (R03652, EC 6.1.1.18). Catalysed by glutaminyl-tRNA synthetase: qars1 (121714173).
  Glutaminyl-tRNA => L-Glutamyl-tRNA(Gln). Glutaminyl-tRNA + L-Glutamate + Orthophosphate + ADP <=> L-Glutamyl-tRNA(Gln) + L-Glutamine + ATP + H2O (R03905, EC 6.3.5.7). Catalysed by aspartyl-tRNA(Asn)/glutamyl-tRNA(Gln) amidotransferase subunit A: qrsl1; aspartyl-tRNA(Asn)/glutamyl-tRNA(Gln) amidotransferase subunit B: gatb; aspartyl-tRNA(Asn)/glutamyl-tRNA(Gln) amidotransferase subunit C: gatc.
  Glycine => Glycyl-tRNA(Gly). ATP + Glycine + tRNA(Gly) <=> AMP + Diphosphate + Glycyl-tRNA(Gly) (R03654, EC 6.1.1.14). Catalysed by glycyl-tRNA synthetase: gars1 (121688617).
  L-Histidine => L-Histidyl-tRNA(His). ATP + L-Histidine + tRNA(His) <=> AMP + Diphosphate + L-Histidyl-tRNA(His) (R03655, EC 6.1.1.21). Catalysed by histidyl-tRNA synthetase: hars (121694291), 121698601.
  L-Isoleucine => L-Isoleucyl-tRNA(Ile). ATP + L-Isoleucine + tRNA(Ile) <=> AMP + Diphosphate + L-Isoleucyl-tRNA(Ile) (R03656, EC 6.1.1.5). Catalysed by isoleucyl-tRNA synthetase: iars2 (121692825), iars1 (121706879).
  L-Leucine => L-Leucyl-tRNA. ATP + L-Leucine + tRNA(Leu) <=> AMP + Diphosphate + L-Leucyl-tRNA (R03657, EC 6.1.1.4). Catalysed by leucyl-tRNA synthetase: 121709635, lars2 (121720799).
  L-Lysine => L-Lysyl-tRNA. ATP + L-Lysine + tRNA(Lys) <=> AMP + Diphosphate + L-Lysyl-tRNA (R03658, EC 6.1.1.6). Catalysed by lysyl-tRNA synthetase, class II: kars1 (121682250).
  L-Methionine => L-Methionyl-tRNA. ATP + L-Methionine + tRNA(Met) <=> AMP + Diphosphate + L-Methionyl-tRNA (R03659, EC 6.1.1.10). Catalysed by methionyl-tRNA synthetase: mars2 (121694697), mars1 (121706409).
  L-Methionyl-tRNA + 10-Formyltetrahydrofolate <=> Tetrahydrofolate + N-Formylmethionyl-tRNA (R03940, EC 2.1.2.9). Catalysed by methionyl-tRNA formyltransferase: mtfmt (121695058).
  L-Phenylalanine => L-Phenylalanyl-tRNA(Phe). ATP + L-Phenylalanine + tRNA(Phe) <=> AMP + Diphosphate + L-Phenylalanyl-tRNA(Phe) (R03660, EC 6.1.1.20). Catalysed by phenylalanyl-tRNA synthetase alpha chain: fars2 (121688432), farsa (121704903); phenylalanyl-tRNA synthetase beta chain: farsb (121683880).
  L-Proline => L-Prolyl-tRNA(Pro). ATP + L-Proline + tRNA(Pro) <=> AMP + Diphosphate + L-Prolyl-tRNA(Pro) (R03661, EC 6.1.1.15). Catalysed by prolyl-tRNA synthetase: pars2 (121677762); bifunctional glutamyl/prolyl-tRNA synthetase: eprs1 (121718269).
  L-Serine => L-Seryl-tRNA(Ser). ATP + L-Serine + tRNA(Ser) <=> AMP + Diphosphate + L-Seryl-tRNA(Ser) (R03662, EC 6.1.1.11). Catalysed by seryl-tRNA synthetase: sars2 (121683372), sars1 (121713947).
  L-Threonine => L-Threonyl-tRNA(Thr). ATP + L-Threonine + tRNA(Thr) <=> AMP + Diphosphate + L-Threonyl-tRNA(Thr) (R03663, EC 6.1.1.3). Catalysed by threonyl-tRNA synthetase: tars3 (121682531), tars1 (121714909), tars2 (121720090).
  L-Tryptophan => L-Tryptophanyl-tRNA(Trp). ATP + L-Tryptophan + tRNA(Trp) <=> AMP + Diphosphate + L-Tryptophanyl-tRNA(Trp) (R03664, EC 6.1.1.2). Catalysed by tryptophanyl-tRNA synthetase: wars1 (121692920), wars2 (121701354).
  L-Valine => L-Valyl-tRNA(Val). ATP + L-Valine + tRNA(Val) <=> AMP + Diphosphate + L-Valyl-tRNA(Val) (R03665, EC 6.1.1.9). Catalysed by valyl-tRNA synthetase: vars2 (121695308), vars1 (121721261).
  L-Aspartate => L-Aspartyl-tRNA(Asp). tRNA(Asp) + L-Aspartate + ATP <=> L-Aspartyl-tRNA(Asp) + Diphosphate + AMP (R05577, EC 6.1.1.12). Catalysed by aspartyl-tRNA synthetase: dars2 (121708957); aspartyl-tRNA synthetase: dars1 (121689424).
  L-Glutamate => L-Glutamyl-tRNA(Glu). tRNA(Glu) + L-Glutamate + ATP <=> L-Glutamyl-tRNA(Glu) + Diphosphate + AMP (R05578, EC 6.1.1.17). Catalysed by glutamyl-tRNA synthetase: ears2 (121718588); bifunctional glutamyl/prolyl-tRNA synthetase: eprs1.
  L-Serine => L-Seryl-tRNA(Sec). ATP + L-Serine + tRNA(Sec) <=> AMP + Diphosphate + L-Seryl-tRNA(Sec) (R08218, EC 6.1.1.11). Catalysed by seryl-tRNA synthetase: sars2, sars1.
  L-Seryl-tRNA(Sec) => O-Phosphoseryl-tRNA(Sec). L-Seryl-tRNA(Sec) + ATP <=> O-Phosphoseryl-tRNA(Sec) + ADP (R08223, EC 2.7.1.164). Catalysed by O-phosphoseryl-tRNA(Sec) kinase: 121700455.
  O-Phosphoseryl-tRNA(Sec) => L-Selenocysteinyl-tRNA(Sec). O-Phosphoseryl-tRNA(Sec) + Selenophosphoric acid + H2O <=> L-Selenocysteinyl-tRNA(Sec) + 2 Orthophosphate (R08224, EC 2.9.1.2). Catalysed by O-phospho-L-seryl-tRNASec:L-selenocysteinyl-tRNA synthase: sepsecs (121689816).
